Nitrogen metabolism - Thermobaculum terrenum
KEGG pathway ttr00910
Organism: Thermobaculum terrenum (Prokaryotes > Bacteria > Chloroflexota > Thermobaculum)
Projected from a reference pathway through KEGG orthologs, so not all of it need apply to this organism.
Class: Metabolism > Energy metabolism

Assimilatory nitrate reduction, nitrate => ammonia (module M00531, complete in this genome):
1) Nitrate <=> Nitrite. Nitrite + Acceptor + H2O <=> Nitrate + Reduced acceptor (R00798, EC 1.7.99.-). Catalysed by assimilatory nitrate reductase catalytic subunit: Tter_2539.
2) Nitrite => Ammonia. Ammonia + 2 H2O + 6 Oxidized ferredoxin <=> Nitrite + 6 Reduced ferredoxin + 6 H+ (R00790, EC 1.7.7.1). Catalysed by ferredoxin-nitrite reductase: Tter_1333.

Further reactions:
- Nitrite => Nitric oxide. Nitric oxide + H2O + Ferricytochrome c <=> Nitrite + Ferrocytochrome c + H+ (R00783, EC 1.7.2.1). Catalysed by nitrite reductase (NO-forming): Tter_2149.
- Nitrite => Nitric oxide. Nitric oxide + H2O + Oxidized azurin <=> Nitrite + Reduced azurin + H+ (R00785, EC 1.7.2.1). Catalysed by nitrite reductase (NO-forming): Tter_2149.
- Ammonia => L-Glutamine. ATP + L-Glutamate + Ammonia <=> ADP + Orthophosphate + L-Glutamine (R00253, EC 6.3.1.2). Catalysed by glutamine synthetase: Tter_1389, Tter_1390.
- L-Glutamine => L-Glutamate. 2 L-Glutamate + 2 Oxidized ferredoxin <=> L-Glutamine + 2-Oxoglutarate + 2 Reduced ferredoxin + 2 H+ (R00021, EC 1.4.7.1). Catalysed by glutamate synthase (ferredoxin): Tter_0474.
- L-Glutamate <=> Ammonia. L-Glutamate + NAD+ + H2O <=> 2-Oxoglutarate + Ammonia + NADH + H+ (R00243, EC 1.4.1.3). Catalysed by glutamate dehydrogenase (NAD(P)+): Tter_0805.
- L-Glutamate <=> Ammonia. L-Glutamate + NADP+ + H2O <=> 2-Oxoglutarate + Ammonia + NADPH + H+ (R00248, EC 1.4.1.13, 1.4.1.3). Catalysed by glutamate dehydrogenase (NAD(P)+): Tter_0805; glutamate synthase (NADPH) small chain: Tter_0473.
- L-Glutamine => L-Glutamate. 2 L-Glutamate + NADP+ <=> L-Glutamine + 2-Oxoglutarate + NADPH + H+ (R00114, EC 1.4.1.13). Catalysed by glutamate synthase (NADPH) small chain: Tter_0473.
- CO2 => HCO3-. HCO3- + H+ <=> CO2 + H2O (R10092, EC 4.2.1.1). Catalysed by carbonic anhydrase: Tter_1310.

Other genes on the map:
- Tter_2535: major facilitator superfamily MFS_1 [K02575]

Modules complete in this genome:
- Assimilatory nitrate reduction, nitrate => ammonia (M00531)
